Pathway: Teichoic acid biosynthesis - Pseudarthrobacter quantipunctorum
KEGG pathway pqa00552
Organism: Pseudarthrobacter quantipunctorum (Prokaryotes > Bacteria > Actinomycetota > Pseudarthrobacter)
Projected from a reference pathway through KEGG orthologs, so not all of it need apply to this organism.
Only part of this genome's gene assignments is listed here.
Class: Metabolism > Glycan biosynthesis and metabolism

Teichoic acids (TAs) are a class of cell surface glycopolymers found in the cell wall of Gram-positive bacteria. They are anionic polymers consisting of glycerol phosphate (GroP) or ribitol phosphate (RboP) repeat units linked by phosphodiester bonds. There are two types of teichoic acids: wall teichoic acid (WTA), which is attached to peptidoglycan by a disaccharide linkage unit, and lipoteichoic acid (LTA), which is attached to the plasma membrane by the Glc-DAG anchor. The repat units of both WTA and LTA may further be modified by glycosyl residues and/or D-alanine esters, generating structural variations.

Reactions:
  di-trans,poly-cis-Undecaprenyl diphosphate => di-trans,poly-cis-Undecaprenyl phosphate. di-trans,poly-cis-Undecaprenyl diphosphate + H2O <=> di-trans,poly-cis-Undecaprenyl phosphate + Orthophosphate (R05627, EC 3.6.1.27). Catalysed by undecaprenyl-diphosphatase: WHH00_09230.
